UDP-alpha-D-xylose biosynthesis in Citrus unshiu

Class: Nucleotide-sugar biosynthesis. Proteins placed by automatic annotation (unreviewed entries).

Other members. Genes: CUMW_087690 (A0A2H5NYJ1)
